Menaquinone biosynthesis in Brevundimonas subvibrioides ATCC 15264

Class: Quinol/quinone metabolism. Proteins placed by automatic annotation (unreviewed entries).

Sub-pathway: menaquinol from 1,4-dihydroxy-2-naphthoate
Step 2 of 2: demethylmenaquinone methyltransferase (EC 2.1.1.163); 2-methoxy-6-polyprenyl-1,4-benzoquinol methylase (EC 2.1.1.201). Genes: ubiE (Bresu_0045, D9QHT5)
  a 2-demethylmenaquinol + S-adenosyl-L-methionine = a menaquinol + S-adenosyl-L-homocysteine + H(+) [RHEA:42640]
  a 2-methoxy-6-(all-trans-polyprenyl)benzene-1,4-diol + S-adenosyl-L-methionine = a 5-methoxy-2-methyl-3-(all-trans-polyprenyl)benzene-1,4-diol + S-adenosyl-L-homocysteine + H(+) [RHEA:28286]
